One subsystem of Klebsiella_quasipneumoniae_IF1SW_P3 (RamanLab/Metabolic-Modelling-of-the-ISS-Microbiome), a genome-scale metabolic model of Klebsiella quasipneumoniae: 3 reactions.
The model file names no subsystems; reactions are grouped by the subsystem or pathway that their identifiers have in BiGG, VMH, KEGG or MetaCyc, so a group may be only a fragment of its pathway.

1. rxn03012, EC 3.5.99.-
   L-2-Amino-6-oxopimelate → H2O + H+ + tetrahydrodipicolinate  (cytosol)

2. UDP-N-acetylmuramoyl-L-alanyl-D-glutamate:(L)-meso-2,6-diaminoheptanedioate gamma-ligase (ADP-forming), EC 6.3.2.13
   meso-2,6-Diaminopimelate + UDP-N-acetylmuramoyl-L-alanyl-D-glutamate + ATP → UDP-N-acetylmuramoyl-L-alanyl-D-gamma-glutamyl-meso-2-6-diaminopimelate + H+ + Phosphate + ADP  (cytosol)

3. UDP-N-acetylmuramoyl-L-alanyl-D-glutamyl-meso-2,6-diaminoheptanedioate:D-alanyl-D-alanine ligase(ADP-forming), EC 6.3.2.10, 6.3.2.15
   UDP-N-acetylmuramoyl-L-alanyl-D-gamma-glutamyl-meso-2-6-diaminopimelate + ATP + Ala-Ala → H+ + UDP-N-acetylmuramoyl-L-alanyl-D-glutamyl-6-carboxy-L-lysyl-D-alanyl- D-alanine + ADP + Phosphate  (cytosol)

Subsystem: Lysine biosynthesis